Adenosylcobalamin biosynthesis in Chitinophaga rupis

Class: Cofactor biosynthesis. Proteins placed by automatic annotation (unreviewed entries).

Sub-pathway: adenosylcobalamin from cob(II)yrinate a,c-diamide
Step 2 of 7: corrinoid adenosyltransferase (EC 2.5.1.17). Genes: SAMN04488505_106234 (A0A1H8BGB9)
  2 cob(II)yrinate a,c diamide + reduced [electron-transfer flavoprotein] + 2 ATP = 2 adenosylcob(III)yrinate a,c-diamide + 2 triphosphate + oxidized [electron-transfer flavoprotein] + 3 H(+) [RHEA:11528]
  2 cob(II)alamin + reduced [electron-transfer flavoprotein] + 2 ATP = 2 adenosylcob(III)alamin + 2 triphosphate + oxidized [electron-transfer flavoprotein] + 3 H(+) [RHEA:28671]
Step 5 of 7: adenosylcobinamide-phosphate guanylyltransferase (EC 2.7.7.62); adenosylcobinamide kinase (EC 2.7.1.156). Genes: SAMN04488505_1011349 (A0A1H7LW25)
  adenosylcob(III)inamide phosphate + GTP + H(+) = adenosylcob(III)inamide-GDP + diphosphate [RHEA:22712]
  adenosylcob(III)inamide + GTP = adenosylcob(III)inamide phosphate + GDP + H(+) [RHEA:15765]
  adenosylcob(III)inamide + ATP = adenosylcob(III)inamide phosphate + ADP + H(+) [RHEA:15769]
Step 7 of 7: adenosylcobinamide-GDP ribazoletransferase (EC 2.7.8.26). Genes: cobS (SAMN04488505_1011347, A0A1H7LVP4)
  alpha-ribazole 5'-phosphate + adenosylcob(III)inamide-GDP = adenosylcob(III)alamin 5'-phosphate + GMP + H(+) [RHEA:23560]
  alpha-ribazole + adenosylcob(III)inamide-GDP = adenosylcob(III)alamin + GMP + H(+) [RHEA:16049]
